# Solute transport > primary active transport > V-type ATPase complex > membrane V0 subcomplex > subunit c

Organism: Gossypium hirsutum
Source: MapMan bin assignment (PLAZA 5.0)

Genes assigned to this bin (19):
- Gohir.D08G107100
- Gohir.D01G003250
- Gohir.D13G096500
- Gohir.D06G001700
- Gohir.D04G165500
- Gohir.D02G220900
- Gohir.D11G044600
- Gohir.A11G177100
- Gohir.A08G091800
- Gohir.A13G086625
- Gohir.A02G109706
- Gohir.D03G010500
- Gohir.A06G005900
- Gohir.A04G123500
- Gohir.D03G064500
- Gohir.A03G199600
- Gohir.A02G169500
- Gohir.D11G184900
- Gohir.A11G041300

Identifier: 24.1.1.1.2
Parent bin: Solute transport > primary active transport > V-type ATPase complex > membrane V0 subcomplex
